Organism: Mesorhizobium delmotii. Proteins placed by automatic annotation (unreviewed entries).

Sub-pathway: cob(II)yrinate a,c-diamide from precorrin-2 (aerobic route)
Step 9 of 10: hydrogenobyrinic acid a,c-diamide synthase (glutamine-hydrolyzing) (EC 6.3.5.9). Genes: cobB (BQ8482_90123, A0A2P9AX46)
  hydrogenobyrinate + 2 L-glutamine + 2 ATP + 2 H2O = hydrogenobyrinate a,c-diamide + 2 L-glutamate + 2 ADP + 2 phosphate + 2 H(+) [RHEA:12544]

Sub-pathway: adenosylcobalamin from cob(II)yrinate a,c-diamide
Step 2 of 7: corrinoid adenosyltransferase (EC 2.5.1.17). Genes: BQ8482_240048 (A0A2P9ALT5), cobO (BQ8482_90063, A0A2P9AWZ0)
  2 cob(II)alamin + reduced [electron-transfer flavoprotein] + 2 ATP = 2 adenosylcob(III)alamin + 2 triphosphate + oxidized [electron-transfer flavoprotein] + 3 H(+) [RHEA:28671]
  2 cob(II)yrinate a,c diamide + reduced [electron-transfer flavoprotein] + 2 ATP = 2 adenosylcob(III)yrinate a,c-diamide + 2 triphosphate + oxidized [electron-transfer flavoprotein] + 3 H(+) [RHEA:11528]
Step 5 of 7: adenosylcobinamide-phosphate guanylyltransferase (EC 2.7.7.62); adenosylcobinamide kinase (EC 2.7.1.156). Genes: cobP (BQ8482_90064, A0A2P9AWX0)
  adenosylcob(III)inamide phosphate + GTP + H(+) = adenosylcob(III)inamide-GDP + diphosphate [RHEA:22712]
  adenosylcob(III)inamide + GTP = adenosylcob(III)inamide phosphate + GDP + H(+) [RHEA:15765]
  adenosylcob(III)inamide + ATP = adenosylcob(III)inamide phosphate + ADP + H(+) [RHEA:15769]
Step 7 of 7: adenosylcobinamide-GDP ribazoletransferase (EC 2.7.8.26). Genes: cobS (BQ8482_90124, A0A2P9AX34)
  alpha-ribazole + adenosylcob(III)inamide-GDP = adenosylcob(III)alamin + GMP + H(+) [RHEA:16049]
  alpha-ribazole 5'-phosphate + adenosylcob(III)inamide-GDP = adenosylcob(III)alamin 5'-phosphate + GMP + H(+) [RHEA:23560]

Not placed at a step:
Member: threonine-phosphate decarboxylase (EC 4.1.1.81). Genes: cobC (BQ8482_90061, A0A2P9AX39)
  O-phospho-L-threonine + H(+) = (R)-1-aminopropan-2-yl phosphate + CO2 [RHEA:11492]
Other members. Genes: cobQ (BQ8482_380028, A0A2P9ARQ4), cobD (BQ8482_90062, A0A2P9AX02), cobH (BQ8482_90115, A0A2P9AX09), cobL (BQ8482_90119, A0A2P9AX11), cobJ (BQ8482_90117, A0A2P9AX36), cobM (BQ8482_90122, A0A2P9AX93), cobI (BQ8482_90116, A0A2P9AXA1), cobK (BQ8482_90118, A0A2P9AXA6)

Pathway: adenosylcobalamin biosynthesis (cofactor biosynthesis) in Mesorhizobium delmotii.
